Sulfur relay system - Janthinobacterium rivuli
KEGG pathway jri04122
Organism: Janthinobacterium rivuli (Prokaryotes > Bacteria > Betaproteobacteria > Janthinobacterium)
The steps and any description are KEGG's general ones. This genome's genes are matched to them by orthology.
Class: Genetic Information Processing > Folding, sorting and degradation

Interactions and regulation (reference wiring, genes placed by orthology)
Key: -> activation, -| inhibition, => induced expression, =| repressed expression, --- binding, -+- dissociation, ..> indirect effect, -/- lost interaction, ... state change.
P9875_03050 [iscS]/P9875_21575 [iscS] -> P9875_05220 [TST]
P9875_03050 [iscS]/P9875_21575 [iscS] -> P9875_07290 [tusA]
moaD/P9875_02375 [moaD] --- moeB
moaD/P9875_02375 [moaD] -> moaE
P9875_03050 [iscS]/P9875_21575 [iscS] -> moeB

Genes
P9875_03050: aminotransferase class V-fold PLP-dependent enzyme [K04487; EC 2.8.1.7]
P9875_21575: IscS subfamily cysteine desulfurase [K04487; EC 2.8.1.7]
P9875_05220: sulfurtransferase [K01011; EC 2.8.1.1, 2.8.1.2]
P9875_07290: sulfurtransferase TusA family protein [K04085; EC 2.8.1.-]
mnmA (P9875_28070): tRNA 2-thiouridine(34) synthase MnmA [K00566; EC 2.8.1.13]
moaE (P9875_11430): molybdopterin synthase catalytic subunit MoaE [K03635; EC 2.8.1.12]
moaA (P9875_09915): GTP 3',8-cyclase MoaA [K03639; EC 4.1.99.22]
moaA (P9875_14590): GTP 3',8-cyclase MoaA [K03639; EC 4.1.99.22]
moaA (P9875_24045): GTP 3',8-cyclase MoaA [K03639; EC 4.1.99.22]
P9875_02375: MoaD/ThiS family protein [K03636]
moaD (P9875_14995): molybdopterin converting factor subunit 1 [K03636]
moeB (P9875_02610): molybdopterin-synthase adenylyltransferase MoeB [K21029; EC 2.7.7.80]
moaC (P9875_27320): cyclic pyranopterin monophosphate synthase MoaC [K03637; EC 4.6.1.17]
mog (P9875_26820): molybdopterin adenylyltransferase [K03831; EC 2.7.7.75]
thiS (P9875_05135): sulfur carrier protein ThiS [K03154]
